Organism: Oidiodendron maius Zn. Proteins placed by automatic annotation (unreviewed entries).

Member: 2-methoxy-6-polyprenyl-1,4-benzoquinol methylase (EC 2.1.1.201). Genes: COQ5 (OIDMADRAFT_163525, A0A0C3GZ28)
  a 2-methoxy-6-(all-trans-polyprenyl)benzene-1,4-diol + S-adenosyl-L-methionine = a 5-methoxy-2-methyl-3-(all-trans-polyprenyl)benzene-1,4-diol + S-adenosyl-L-homocysteine + H(+) [RHEA:28286]
Member: 3-demethylubiquinol 3-O-methyltransferase (EC 2.1.1.64); polyprenyldihydroxybenzoate methyltransferase (EC 2.1.1.114). Genes: COQ3 (OIDMADRAFT_101811, A0A0C3D121)
  a 3-demethylubiquinol + S-adenosyl-L-methionine = a ubiquinol + S-adenosyl-L-homocysteine + H(+) [RHEA:44380]
  a 3-demethylubiquinone + S-adenosyl-L-methionine = a ubiquinone + S-adenosyl-L-homocysteine [RHEA:81215]
  a 3,4-dihydroxy-5-(all-trans-polyprenyl)benzoate + S-adenosyl-L-methionine = a 4-hydroxy-3-methoxy-5-(all-trans-polyprenyl)benzoate + S-adenosyl-L-homocysteine + H(+) [RHEA:44452]
Member: 4-hydroxybenzoate polyprenyltransferase (EC 2.5.1.39). Genes: OIDMADRAFT_100593 (A0A0C3DU89)
  an all-trans-polyprenyl diphosphate + 4-hydroxybenzoate = a 4-hydroxy-3-(all-trans-polyprenyl)benzoate + diphosphate [RHEA:44504]
Member: 4-hydroxy-3-methoxy-5-polyprenylbenzoate decarboxylase (EC 4.1.1.130). Genes: COQ4 (OIDMADRAFT_151383, A0A0C3HZP9)
  a 4-hydroxy-3-methoxy-5-(all-trans-polyprenyl)benzoate + H(+) = a 2-methoxy-6-(all-trans-polyprenyl)phenol + CO2 [RHEA:81179]
Member: 2-methoxy-6-polyprenylphenol 4-hydroxylase (EC 1.14.15.46); 4-hydroxy-3-polyprenylbenzoate 5-hydroxylase (EC 1.14.15.45). Genes: COQ6 (OIDMADRAFT_50651, A0A0C3HP76)
  a 2-methoxy-6-(all-trans-polyprenyl)phenol + 2 reduced [2Fe-2S]-[ferredoxin] + O2 + 2 H(+) = a 2-methoxy-6-(all-trans-polyprenyl)benzene-1,4-diol + 2 oxidized [2Fe-2S]-[ferredoxin] + H2O [RHEA:81183]
  a 4-hydroxy-3-(all-trans-polyprenyl)benzoate + 2 reduced [2Fe-2S]-[ferredoxin] + O2 + 2 H(+) = a 3,4-dihydroxy-5-(all-trans-polyprenyl)benzoate + 2 oxidized [2Fe-2S]-[ferredoxin] + H2O [RHEA:81195]
Other members. Genes: OIDMADRAFT_197935 (A0A0C3HF47)

Pathway: ubiquinone biosynthesis (cofactor biosynthesis) in Oidiodendron maius Zn.
